Organism: Kalanchoe fedtschenkoi
Source: KfedtschenkoiCyc enzyme list, placed on PMN pathways by enzyme name (computationally predicted pathway/genome database)

Steps:
1. a palmitoleoyl-[acp] + a malonyl-[acp] + H+ => an (11Z)-3-oxooctadec-11-enoyl-[acp] + CO2 + a soluble [acyl-carrier protein] (EC 2.3.1.179)
   enzyme: 3-oxo-cis-vaccenoyl-[acp] synthase, encoded by Kaladp0496s0008, Kaladp0472s0014
2. an (11Z)-3-oxooctadec-11-enoyl-[acp] + NADPH + H+ => a (3R,11Z)-3-hydroxyoctadec-11-enoyl-[acp] + NADP+ (EC 1.1.1.100)
   no enzyme is linked to this step in the database
3. a (3R,11Z)-3-hydroxyoctadec-11-enoyl-[acp] => a (2E,11Z)-octadeca-2,11-dienoyl-[acp] + H2O (EC 4.2.1.59)
   no enzyme is linked to this step in the database
4. a (2E,11Z)-octadeca-2,11-dienoyl-[acp] + NADH + H+ => a cis-vaccenoyl-[acp] + NAD+ (EC 1.3.1.9)
   no enzyme is linked to this step in the database
5. a cis-vaccenoyl-[acp] + H2O => cis-vaccenate + a soluble [acyl-carrier protein] + H+ (EC 3.1.2.14; location: periplasm (sensu Gram-negative Bacteria), cytosol)
   no enzyme is linked to this step in the database

Genes (2): Kaladp0496s0008, Kaladp0472s0014

Pathway name: cis-vaccenate biosynthesis

Identifier: PWY-5973
Synonyms: cis vaccenic acid acid biosynthesis
Pathway class: Unsaturated Fatty Acid Biosynthesis
Linked pathways: a palmitoleoyl-[acp] -> palmitoleate biosynthesis I (from (5Z)-dodec-5-enoate); a cis-vaccenoyl-[acp] -> CDP-diacylglycerol biosynthesis II
Evidence in the reference record: experimental

Summary (from the reference record of this pathway):
The only unsaturated fatty acids found in Escherichia coli, palmitoleate and cis-vaccenate, comprise about one-half the fatty acid content of the organism. The proportion of unsaturated fatty acids is known to increase in Escherichia coli with lower growth temperature, a phenomenon found in most organisms that provides a mechanism for adjusting the lipid phase transition of the membrane phospholipids to differing temperatures. β-ketoacyl-ACP synthase II is the only enzyme that can catalyze the conversion of palmitoleate to cis-vaccenate, and is believed to play a major role in the thermal regulation of fatty acid composition of the membrane phospholipids of Escherichia coli [PMID 6988423]. β-ketoacyl-ACP synthase II is one of three β-ketoacyl-ACP synthases (KAS) in Escherichia coli: β-ketoacyl-ACP synthase I, β-ketoacyl-ACP synthase II and β-ketoacyl-ACP synthase III, encoded by fabB, fabF and fabH, respectively. It has been shown that β-ketoacyl-ACP synthase II is more active at low temperatures (relative to the overall rate of fatty acid synthesis) than at high temperatures [PMID 7002930]. This relative increase results in the production of cis-vaccenate rather than palmitoleate. Furthermore, because the former (but not the later) can be incorporated into both positions of sn-glycerol 3-phosphate, the synthesis of diunsaturated phospholipids occurs and the thermotrophic phase transition of the membrane phospholipids is lowered [PMID 6988423]. Some plant species such as Asclepias syriaca and Dolichandra unguis-cati (Doxantha unguis-cati L.) produce relatively high levels of palmitoleate and cis-vaccenate in their seed oils. The plastidal synthesis of cis-vaccenate from palmitoleate via KASII is thought to be similar to that of the Escherichia coli pathway (in [PMID 20943853]). KAS II enzymes (EC 2.3.1.179) have been characterized in Brassica napus [PMID 11442062] and Spinacia oleracea [PMID 6756317], and a NADH-dependent enoyl-ACP reductase (EC 1.3.1.9) has been characterized in these and several other plant species [PMID 6756317, 1912503, 7075600, 7125663].
